2754695.3 (emmamglass/ProbioticsAndWomensHealth): Polycyclic aromatic hydrocarbon degradation
Organism: Microvirga mediterraneensis
8 reactions and 4 genes.
The model file names no subsystems; reactions are grouped by the subsystem or pathway that their identifiers have in BiGG, VMH, KEGG or MetaCyc, so a group may be only a fragment of its pathway.
Gene identifiers with a prefix, such as moc:BB934_42765, appear to be sequence matches in KEGG and can belong to other species.

reaction | equation | compartment | EC | gene rule | PMID
rxn03587_c: Cis-4,5-Dihydroxycyclohexa-1(6),2-Diene-1,2-Dicarboxylate:Nad+ Oxidoreductase | Phthalate-4,5-cis-dihydrodiol + NAD -> 4,5-Dihydroxyphthalate + NADH + H+ | cytosol | 1.3.1.64 | moc:BB934_42765 | -
rxn01196_c: 4,5-Dihydroxyphthalate Carboxy-Lyase (3,4-Dihydroxybenzoate-Forming) | 4,5-Dihydroxyphthalate + H+ -> CO2 + Protocatechuate | cytosol | 4.1.1.55 | moc:BB934_24465 | -
rxn07518_c: anthracene,NADH:oxygen oxidoreductase (1,2-hydroxylating) | Anthracene + NADH + O2 + H+ -> cis-1,2-Anthracenediol + NAD | cytosol | 1.14.12.12 | tmo:TMO_2240 | -
rxn16021_c: R09159 | Benzpyrene + NADH + O2 + H+ -> Benzo[a]pyrene-cis-9,10-dihydrodiol + NAD | cytosol | 1.14.12.12 | tmo:TMO_2240 | -
rxn11655_c: rxn11655 | Fluorene + NADH + O2 + H+ -> (+)-(1R,2S)-cis-3,4-Dihydroxy-3,4-dihyd + NAD | cytosol | 1.14.12.12 | tmo:TMO_2240 | -
rxn11654_c: Fluorene,Nadh:Oxygen Oxidoreductase | NADH + O2 + H+ + Fluorene -> 9-Fluorenol + H2O + NAD | cytosol | 1.14.-.-, 1.14.12.-, 1.14.12.12 | tmo:TMO_2240 | -
rxn03906_c: 1-Hydroxy-2-Naphthoate,Nadh:Oxygen Oxidoreductase (2-Hydroxylating, Decarboxylating) | 1-Hydroxy-2-naphthoate + NADH + O2 + 2 H+ -> 1,2-Naphthalenediol + H2O + NAD + CO2 | cytosol | 1.14.13.1, 1.14.13.135 | moc:BB934_20625 | -
rxn03676_c: 4-Hydroxyphthalate carboxy-lyase | 4-Hydroxyphthalate + H+ -> 3-Hydroxybenzoate + CO2 | cytosol | 4.1.1.55 | moc:BB934_24465 | -